Vibrio cholerae infection - Ursus arctos (brown bear)
KEGG pathway uah05110
Organism: Ursus arctos (brown bear) (Eukaryotes > Animals > Mammals > Carnivora)
Projected from a reference pathway through KEGG orthologs, so not all of it need apply to this organism.
Class: Human Diseases > Infectious disease: bacterial

## Interactions and regulation (reference wiring, genes placed by orthology)
- Key: -> activation, -| inhibition, => induced expression, =| repressed expression, --- binding, -+- dissociation, ..> indirect effect, -/- lost interaction, ... state change.
- ATP6V1A group (ATP6V1A, ATP6V1B1, ATP6V1B2, ATP6V1C1, ATP6V1C2, ATP6V1D, ATP6V1E2, ATP6V1E1, ATP6V1F, ATP6V1G3, ATP6V1G2, ATP6V1G1, ATP6V0E2, ATP6V0E1, TCIRG1, ATP6V0A4, ATP6V0A1, ATP6V0A2, ATP6V0D1, ATP6V0D2, ATP6V1H, ATP6V0C, ATP6V0B) -> H+ (phosphorylation)
- ERO1A -> PDIA4
- GNAS/113258223 [GNAS] -> ADCY3/ADCY9
- KCNQ1 -> Potassium cation (phosphorylation)
- KCNQ1 -> PRKACA/PRKACB; SLC12A2; ADCY3/ADCY9 (phosphorylation) via 3',5'-Cyclic AMP
- PRKACA/PRKACB -> ADCY3/ADCY9 (phosphorylation) via 3',5'-Cyclic AMP
- PRKACA/PRKACB -> CFTR (phosphorylation)
- CFTR -> Cl- (phosphorylation)
- SLC12A2 -> Potassium cation; Sodium cation; Cl- (phosphorylation)
- SLC12A2 -> PRKACA/PRKACB; ADCY3/ADCY9 (phosphorylation) via 3',5'-Cyclic AMP
- PRKCA -> PLCG1/PLCG2 (phosphorylation) via Diacylglycerol
- PRKCA -> ACTG1/ACTB (phosphorylation)

## Genes
- PLCG1 (113258609): 1-phosphatidylinositol 4,5-bisphosphate phosphodiesterase gamma-1 isoform X1 [K01116; EC 3.1.4.11]
- ATP6V1H (113268102): V-type proton ATPase subunit H isoform X2 [K02144]
- ATP6V1A (113251490): V-type proton ATPase catalytic subunit A [K02145; EC 7.1.2.2]
- ATP6V0D1 (113252366): V-type proton ATPase subunit d 1 [K02146]
- ATP6V0D2 (113252979): V-type proton ATPase subunit d 2 [K02146]
- ATP6V1B1 (113244182): V-type proton ATPase subunit B, kidney isoform isoform X1 [K02147]
- ATP6V1B2 (113270020): V-type proton ATPase subunit B, brain isoform [K02147]
- ATP6V1C1 (113252853): V-type proton ATPase subunit C 1 [K02148]
- ATP6V1C2 (113269864): V-type proton ATPase subunit C 2 isoform X6 [K02148]
- ATP6V1D (113248328): V-type proton ATPase subunit D [K02149]
- ATP6V1E2 (113246115): V-type proton ATPase subunit E 2 [K02150]
- ATP6V1E1 (113258061): V-type proton ATPase subunit E 1 [K02150]
- ATP6V1F (113263990): V-type proton ATPase subunit F [K02151]
- ATP6V1G3 (113242584): V-type proton ATPase subunit G 3 [K02152]
- ATP6V1G2 (113243710): V-type proton ATPase subunit G 2 [K02152]
- ATP6V1G1 (113266332): V-type proton ATPase subunit G 1 [K02152]
- ATP6V0E2 (113241468): V-type proton ATPase subunit e 2 [K02153]
- ATP6V0E1 (113264101): V-type proton ATPase subunit e 1 [K02153]
- TCIRG1 (113244006): V-type proton ATPase 116 kDa subunit a 3 [K02154]
- ATP6V0A4 (113264783): V-type proton ATPase 116 kDa subunit a 4 [K02154]
- ATP6V0A1 (113265420): V-type proton ATPase 116 kDa subunit a 1 isoform X1 [K02154]
- ATP6V0A2 (113266887): V-type proton ATPase 116 kDa subunit a 2 isoform X1 [K02154]
- ATP6V0C (113245138): V-type proton ATPase 16 kDa proteolipid subunit c [K02155]
- PRKCA (113265250): protein kinase C alpha type isoform X2 [K02677; EC 2.7.11.13]
- ATP6V0B (113254775): V-type proton ATPase 21 kDa proteolipid subunit c'' isoform X2 [K03661]
- PRKACA (113247197): cAMP-dependent protein kinase catalytic subunit alpha [K04345; EC 2.7.11.11]
- PRKACB (113254486): cAMP-dependent protein kinase catalytic subunit beta isoform X1 [K04345; EC 2.7.11.11]
- 113258223: neuroendocrine secretory protein 55 [K04632]
- GNAS (113258768): LOW QUALITY PROTEIN: guanine nucleotide-binding protein G(s) subunit alpha isoforms XLas [K04632]
- KCNQ1 (113243965): potassium voltage-gated channel KQT-like subfamily member 1 [K04926]
- CFTR (113263308): cystic fibrosis transmembrane conductance regulator [K05031; EC 5.6.1.6]
- ACTG1 (113244519): actin, cytoplasmic 2 isoform X2 [K05692]
- ACTB (113267965): LOW QUALITY PROTEIN: actin, cytoplasmic 1 [K05692]
- TJP1 (113263619): tight junction protein 1 [K05701]
- PLCG2 (113252535): 1-phosphatidylinositol 4,5-bisphosphate phosphodiesterase gamma-2 isoform X1 [K05859; EC 3.1.4.11]
- TJP2 (113270199): tight junction protein 2 [K06098]
- SEC61G (113257461): protein transport protein Sec61 subunit gamma [K07342]
- ARF1 (113247486): ADP-ribosylation factor 1 [K07937]
- 113265314: ADP-ribosylation factor 2 [K07937]
- ADCY3 (113270586): adenylate cyclase type 3 [K08043; EC 4.6.1.1]
- ADCY9 (113270857): adenylate cyclase type 9 [K08049; EC 4.6.1.1]
- SEC61B (113260404): protein transport protein Sec61 subunit beta [K09481]
- PDIA4 (113241454): protein disulfide-isomerase A4 [K09582; EC 5.3.4.1]
- KDELR3 (113241777): ER lumen protein-retaining receptor 3 [K10949]
- KDELR1 (113243351): ER lumen protein-retaining receptor 1 [K10949]
- KDELR2 (113267942): ER lumen protein-retaining receptor 2 isoform X1 [K10949]
- ERO1A (113242373): ERO1-like protein alpha [K10950; EC 1.8.4.-]
- SLC12A2 (113261680): solute carrier family 12 member 2 isoform X1 [K10951]
- SEC61A2 (113241066): protein transport protein Sec61 subunit alpha [K10956]
- SEC61A1 (113257265): protein transport protein Sec61 subunit alpha [K10956]
